Protoporphyrin-IX biosynthesis in Pomacea canaliculata

Class: Porphyrin-containing compound metabolism. Proteins placed by automatic annotation (unreviewed entries).

Sub-pathway: 5-aminolevulinate from glycine
Step 1 of 1: 5-aminolevulinate synthase (EC 2.3.1.37). Genes: C0Q70_15483 (A0A2T7NV17)
  succinyl-CoA + glycine + H(+) = 5-aminolevulinate + CO2 + CoA [RHEA:12921]

Sub-pathway: coproporphyrinogen-III from 5-aminolevulinate
Step 1 of 4: porphobilinogen synthase (EC 4.2.1.24). Genes: C0Q70_18048 (A0A2T7NM46)
  2 5-aminolevulinate = porphobilinogen + 2 H2O + H(+) [RHEA:24064]
Step 3 of 4: uroporphyrinogen-III synthase (EC 4.2.1.75). Genes: C0Q70_09133 (A0A2T7P900)
  hydroxymethylbilane = uroporphyrinogen III + H2O [RHEA:18965]

Sub-pathway: protoporphyrin-IX from protoporphyrinogen-IX
Step 1 of 1: protoporphyrinogen oxidase (EC 1.3.3.4). Genes: C0Q70_20904 (A0A2T7NB10)
  protoporphyrinogen IX + 3 O2 = protoporphyrin IX + 3 H2O2 [RHEA:25576]

Not placed at a step:
Other members. Genes: C0Q70_12070 (A0A2T7P0H6), C0Q70_11194 (A0A2T7P5B2)
